IMP biosynthesis via de novo pathway in Zosterops borbonicus

Class: Purine metabolism. Proteins placed by automatic annotation (unreviewed entries).

Sub-pathway: 5-amino-1-(5-phospho-D-ribosyl)imidazole from N(2)-formyl-N(1)-(5-phospho-D-ribosyl)glycinamide
Step 2 of 2: phosphoribosylformylglycinamidine cyclo-ligase (EC 6.3.3.1); phosphoribosylamine--glycine ligase (EC 6.3.4.13); phosphoribosylglycinamide formyltransferase 1 (EC 2.1.2.2). Genes: HGM15179_016611 (A0A8K1G2I2)
  2-formamido-N(1)-(5-O-phospho-beta-D-ribosyl)acetamidine + ATP = 5-amino-1-(5-phospho-beta-D-ribosyl)imidazole + ADP + phosphate + H(+) [RHEA:23032]
  5-phospho-beta-D-ribosylamine + glycine + ATP = N(1)-(5-phospho-beta-D-ribosyl)glycinamide + ADP + phosphate + H(+) [RHEA:17453]
  N(1)-(5-phospho-beta-D-ribosyl)glycinamide + (6R)-10-formyltetrahydrofolate = N(2)-formyl-N(1)-(5-phospho-beta-D-ribosyl)glycinamide + (6S)-5,6,7,8-tetrahydrofolate + H(+) [RHEA:15053]

Sub-pathway: 5-amino-1-(5-phospho-D-ribosyl)imidazole-4-carboxamide from 5-amino-1-(5-phospho-D-ribosyl)imidazole-4-carboxylate
Step 2 of 2: adenylosuccinate lyase (EC 4.3.2.2). Genes: HGM15179_015068 (A0A8K1LFF8)
  (2S)-2-[5-amino-1-(5-phospho-beta-D-ribosyl)imidazole-4-carboxamido]succinate = 5-amino-1-(5-phospho-beta-D-ribosyl)imidazole-4-carboxamide + fumarate [RHEA:23920]
  N(6)-(1,2-dicarboxyethyl)-AMP = fumarate + AMP [RHEA:16853]

Sub-pathway: IMP from 5-formamido-1-(5-phospho-D-ribosyl)imidazole-4-carboxamide
Step 1 of 1: IMP cyclohydrolase (EC 3.5.4.10); phosphoribosylaminoimidazolecarboxamide formyltransferase (EC 2.1.2.3). Genes: HGM15179_008307 (A0A8K1LMA9)
  IMP + H2O = 5-formamido-1-(5-phospho-D-ribosyl)imidazole-4-carboxamide [RHEA:18445]
  (6R)-10-formyltetrahydrofolate + 5-amino-1-(5-phospho-beta-D-ribosyl)imidazole-4-carboxamide = 5-formamido-1-(5-phospho-D-ribosyl)imidazole-4-carboxamide + (6S)-5,6,7,8-tetrahydrofolate [RHEA:22192]
  10-formyldihydrofolate + 5-amino-1-(5-phospho-beta-D-ribosyl)imidazole-4-carboxamide = 5-formamido-1-(5-phospho-D-ribosyl)imidazole-4-carboxamide + 7,8-dihydrofolate [RHEA:59144]

Sub-pathway: N(1)-(5-phospho-D-ribosyl)glycinamide from 5-phospho-alpha-D-ribose 1-diphosphate
Step 1 of 2: amidophosphoribosyltransferase (EC 2.4.2.14). Genes: HGM15179_005641 (A0A8K1GLV2)
  5-phospho-beta-D-ribosylamine + L-glutamate + diphosphate = 5-phospho-alpha-D-ribose 1-diphosphate + L-glutamine + H2O [RHEA:14905]

Not placed at a step:
Other members. Genes: HGM15179_016612 (A0A8K1G2A4), HGM15179_005640 (A0A8K1GNJ8)
